A KEGG organism pathway
Organism: Streptomyces kordofanensis (Prokaryotes > Bacteria > Actinomycetota > Streptomyces)
Genes are placed on KEGG's reference pathway by orthology. The organism may not use every step.
Only part of this genome's gene assignments is listed here.

[Reactions]
2-Oxo-3-hydroxy-4-phosphobutanoate <=> O-Phospho-4-hydroxy-L-threonine. O-Phospho-4-hydroxy-L-threonine + 2-Oxoglutarate <=> 2-Oxo-3-hydroxy-4-phosphobutanoate + L-Glutamate (R05085, EC 2.6.1.52). Catalysed by phosphoserine aminotransferase: serC (LUW75_14265).
D-Ribose 5-phosphate + D-Glyceraldehyde 3-phosphate + L-Glutamine => Pyridoxal phosphate. D-Ribose 5-phosphate + D-Glyceraldehyde 3-phosphate + L-Glutamine <=> Pyridoxal phosphate + L-Glutamate + 3 H2O + Orthophosphate (R10089, EC 4.3.3.6). Catalysed by pyridoxal 5'-phosphate synthase pdxS subunit: pdxS (LUW75_21055); pyridoxal 5'-phosphate synthase pdxT subunit: pdxT (LUW75_21060).

The pathway described above: Vitamin B6 metabolism - Streptomyces kordofanensis
KEGG pathway skor00750
Class: Metabolism > Metabolism of cofactors and vitamins

[Modules complete in this genome]
Pyridoxal phosphate biosynthesis, R5P + glyceraldehyde-3P + glutamine => pyridoxal-P (M00916)
